Photosynthesis > photophosphorylation > chlororespiration > NADH dehydrogenase-like (NDH) complex > electron donor-binding subcomplex E > component NdhU
Zea mays, MapMan bin assignment (PLAZA 5.0)

Identifier: 1.1.8.1.5.3
Parent bin: Photosynthesis > photophosphorylation > chlororespiration > NADH dehydrogenase-like (NDH) complex > electron donor-binding subcomplex E

Genes assigned to this bin (1):
- LOC103640914 (NAD(P)H-quinone oxidoreductase subunit U chloroplastic)
